Iron-sulfur cluster biosynthesis in Vibrio mimicus

Class: Cofactor biosynthesis. Proteins placed by automatic annotation (unreviewed entries).

Member: cysteine desulfurase (EC 2.8.1.7). Genes: iscS (AL544_017020, A0A2J9V1G3)
  (sulfur carrier)-H + L-cysteine = (sulfur carrier)-SH + L-alanine [RHEA:43892]
